RNA biosynthesis > DNA-dependent RNA polymerase (Pol) complexes > Pol I-V shared regulatory components > subunit 9
Tarenaya hassleriana, MapMan bin assignment (PLAZA 5.0)

Identifier: 15.1.6.7
Parent bin: RNA biosynthesis > DNA-dependent RNA polymerase (Pol) complexes > Pol I-V shared regulatory components

Genes assigned to this bin (2):
- THA.LOC104820300
- THA.LOC104821793
